# Vitamin B6 metabolism - Staphylococcus cohnii
KEGG pathway scoh00750
Organism: Staphylococcus cohnii (Prokaryotes > Bacteria > Bacilli > Staphylococcus)
Genes are placed on KEGG's reference pathway by orthology. The organism may not use every step.
Only part of this genome's gene assignments is listed here.
Class: Metabolism > Metabolism of cofactors and vitamins

Reactions
  Pyridoxal => Pyridoxal phosphate. ATP + Pyridoxal <=> ADP + Pyridoxal phosphate (R00174, EC 2.7.1.35). Catalysed by pyridoxine kinase: BZ166_02635.
  Pyridoxine => Pyridoxine phosphate. ATP + Pyridoxine <=> ADP + Pyridoxine phosphate (R01909, EC 2.7.1.35). Catalysed by pyridoxine kinase: BZ166_02635.
  Pyridoxamine => Pyridoxamine phosphate. ATP + Pyridoxamine <=> ADP + Pyridoxamine phosphate (R02493, EC 2.7.1.35). Catalysed by pyridoxine kinase: BZ166_02635.
